A KEGG organism pathway
Organism: Campylobacter hepaticus (Prokaryotes > Bacteria > Campylobacterota > Campylobacter)
The steps and any description are KEGG's general ones. This genome's genes are matched to them by orthology.
Only part of this genome's gene assignments is listed here.

Reactions
  (Z)-But-2-ene-1,2,3-tricarboxylate <=> (2S,3R)-3-Hydroxybutane-1,2,3-tricarboxylate. (2S,3R)-3-Hydroxybutane-1,2,3-tricarboxylate <=> (Z)-But-2-ene-1,2,3-tricarboxylate + H2O (R04425, EC 4.2.1.99). Catalysed by aconitate hydratase 2 / 2-methylisocitrate dehydratase: A2J15_002625.
  Acetyl-CoA => Malonyl-CoA. ATP + Acetyl-CoA + HCO3- <=> ADP + Orthophosphate + Malonyl-CoA (R00742, EC 6.4.1.2). Catalysed by acetyl-CoA carboxylase biotin carboxyl carrier protein: accB (A2J15_000565), A2J15_005585.
  Succinate <=> Succinyl-CoA. ATP + Succinate + CoA <=> ADP + Orthophosphate + Succinyl-CoA (R00405, EC 6.2.1.5). Catalysed by succinyl-CoA synthetase alpha subunit: A2J15_004430; succinyl-CoA synthetase beta subunit: A2J15_004435.

Name of this pathway: Propanoate metabolism - Campylobacter hepaticus
KEGG pathway chw00640
Class: Metabolism > Carbohydrate metabolism
